Organism: Oryza sativa ssp. japonica
Source: MapMan bin assignment (PLAZA 5.0)

Carrier (1):
- LOC4336462 (mitochondrial intermembrane space import and assembly protein 40 homolog)

MapMan bin: Protein modification > cysteine disulfide formation > mitochondrion
Identifier: 18.12.3
Parent bin: Protein modification > cysteine disulfide formation
Child terms with annotated genes: Protein modification > cysteine disulfide formation > mitochondrion > disulfide carrier protein (MIA40) (1)
